Organism: Elaeis guineensis
Source: PlantRegMap
Method: promoter scan with the factor's binding motif, no further support

Genes with the motif in their promoter (735):
LOC105031961, LOC105031976, LOC105031986, LOC105032044, LOC105032057, LOC105032140, LOC105032349, LOC105032431, LOC105032437, LOC105032502, LOC105032514, LOC105032557, LOC105032583, LOC105032806, LOC105032830, LOC105032857, LOC105032962, LOC105033009, LOC105033057, LOC105033141, LOC105033225, LOC105033282, LOC105033347, LOC105033418, LOC105033451,
LOC105033474, LOC105033489, LOC105033521, LOC105033552, LOC105033595, LOC105033623, LOC105033640, LOC105033642, LOC105033775, LOC105033781, LOC105033928, LOC105033943, LOC105033958, LOC105033998, LOC105034056, LOC105034101, LOC105034149, LOC105034167, LOC105034201, LOC105034204, LOC105034225, LOC105034238, LOC105034242, LOC105034243, LOC105034267,
LOC105034286, LOC105034292, LOC105034311, LOC105034323, LOC105034334, LOC105034346, LOC105034375, LOC105034429, LOC105034432, LOC105034448, LOC105034478, LOC105034533, LOC105034558, LOC105034700, LOC105034776, LOC105034797, LOC105034823, LOC105034830, LOC105034885, LOC105034892, LOC105034896, LOC105034941, LOC105034946, LOC105034993, LOC105035137,
LOC105035176, LOC105035304, LOC105035406, LOC105035461, LOC105035531, LOC105035534, LOC105035572, LOC105035630, LOC105035641, LOC105035685, LOC105035769, LOC105035773, LOC105035781, LOC105035843, LOC105035883, LOC105036083, LOC105036116, LOC105036183, LOC105036191, LOC105036311, LOC105036466, LOC105036518, LOC105036650, LOC105036659, LOC105036733,
LOC105036736, LOC105036806, LOC105037030, LOC105037100, LOC105037126, LOC105037272, LOC105037301, LOC105037313, LOC105037351, LOC105037407, LOC105037448, LOC105037658, LOC105037694, LOC105037923, LOC105037999, LOC105038003, LOC105038005, LOC105038031, LOC105038052, LOC105038053, LOC105038056, LOC105038145, LOC105038215, LOC105038268, LOC105038317,
LOC105038346, LOC105038376, LOC105038433, LOC105038470, LOC105038499, LOC105038576, LOC105038624, LOC105038777, LOC105038866, LOC105038920, LOC105038934, LOC105038993, LOC105038994, LOC105039007, LOC105039040, LOC105039091, LOC105039093, LOC105039185, LOC105039186, LOC105039200, LOC105039256, LOC105039300, LOC105039315, LOC105039332, LOC105039344,
LOC105039430, LOC105039489, LOC105039519, LOC105039543, LOC105039571, LOC105039641, LOC105039657, LOC105039662, LOC105039690, LOC105039795, LOC105039846, LOC105039877, LOC105040033, LOC105040107, LOC105040120, LOC105040122, LOC105040185, LOC105040206, LOC105040251, LOC105040284, LOC105040335, LOC105040380, LOC105040555, LOC105040563, LOC105040676,
LOC105040686, LOC105040867, LOC105040909, LOC105040919, LOC105041051, LOC105041075, LOC105041086, LOC105041115, LOC105041127, LOC105041129, LOC105041169, LOC105041253, LOC105041288, LOC105041324, LOC105041412, LOC105041414, LOC105041491, LOC105041501, LOC105041598, LOC105041678, LOC105041704, LOC105041705, LOC105041706, LOC105041715, LOC105041734,
LOC105041828, LOC105041862, LOC105041912, LOC105041951, LOC105041983, LOC105042084, LOC105042137, LOC105042149, LOC105042156, LOC105042161, LOC105042164, LOC105042181, LOC105042189, LOC105042210, LOC105042222, LOC105042275, LOC105042336, LOC105042381, LOC105042417, LOC105042502, LOC105042635, LOC105042655, LOC105042657, LOC105042663, LOC105042682,
LOC105042708, LOC105042824, LOC105042877, LOC105042889, LOC105042900, LOC105042937, LOC105042945, LOC105042964, LOC105043054, LOC105043078, LOC105043131, LOC105043171, LOC105043187, LOC105043226, LOC105043254, LOC105043267, LOC105043290, LOC105043307, LOC105043323, LOC105043332, LOC105043339, LOC105043382, LOC105043415, LOC105043427, LOC105043443,
LOC105043516, LOC105043678, LOC105043745, LOC105043747, LOC105043791, LOC105043848, LOC105043963, LOC105044021, LOC105044135, LOC105044162, LOC105044203, LOC105044208, LOC105044299, LOC105044328, LOC105044356, LOC105044363, LOC105044366, LOC105044384, LOC105044395, LOC105044400, LOC105044423, LOC105044449, LOC105044585, LOC105044640, LOC105044641,
LOC105044647, LOC105044777, LOC105044807, LOC105044846, LOC105044867, LOC105044890, LOC105044902, LOC105044984, LOC105044988, LOC105045032, LOC105045181, LOC105045224, LOC105045253, LOC105045353, LOC105045376, LOC105045454, LOC105045488, LOC105045502, LOC105045597, LOC105045811, LOC105045831, LOC105045842, LOC105045845, LOC105045868, LOC105045963,
LOC105045967, LOC105045976, LOC105045988, LOC105046029, LOC105046048, LOC105046087, LOC105046093, LOC105046170, LOC105046239, LOC105046299, LOC105046301, LOC105046306, LOC105046322, LOC105046337, LOC105046357, LOC105046371, LOC105046447, LOC105046503, LOC105046532, LOC105046537, LOC105046546, LOC105046551, LOC105046590, LOC105046603, LOC105046620,
LOC105046653, LOC105046662, LOC105046709, LOC105046735, LOC105046752, LOC105046756, LOC105046761, LOC105046793, LOC105046829, LOC105046850, LOC105046855, LOC105046857, LOC105046896, LOC105047076, LOC105047101, LOC105047165, LOC105047172, LOC105047245, LOC105047284, LOC105047290, LOC105047317, LOC105047321, LOC105047333, LOC105047360, LOC105047386,
LOC105047476, LOC105047481, LOC105047558, LOC105047613, LOC105047748, LOC105047758, LOC105047782, LOC105047830, LOC105047852, LOC105047880, LOC105047914, LOC105047916, LOC105047930, LOC105047947, LOC105047961, LOC105048170, LOC105048232, LOC105048244, LOC105048254, LOC105048272, LOC105048372, LOC105048385, LOC105048541, LOC105048615, LOC105048625,
LOC105048647, LOC105048697, LOC105048699, LOC105048722, LOC105048756, LOC105048793, LOC105048842, LOC105048874, LOC105048929, LOC105048949, LOC105049053, LOC105049073, LOC105049113, LOC105049162, LOC105049222, LOC105049302, LOC105049365, LOC105049366, LOC105049407, LOC105049419, LOC105049421, LOC105049428, LOC105049444, LOC105049445, LOC105049450,
LOC105049478, LOC105049571, LOC105049598, LOC105049659, LOC105049673, LOC105049690, LOC105049741, LOC105049756, LOC105049828, LOC105049882, LOC105049889, LOC105049917, LOC105049932, LOC105049933, LOC105049967, LOC105050080, LOC105050101, LOC105050132, LOC105050160, LOC105050189, LOC105050201, LOC105050243, LOC105050330, LOC105050331, LOC105050371,
LOC105050383, LOC105050391, LOC105050394, LOC105050397, LOC105050418, LOC105050426, LOC105050440, LOC105050466, LOC105050470, LOC105050488, LOC105050489, LOC105050516, LOC105050532, LOC105050556, LOC105050747, LOC105050773, LOC105050829, LOC105050881, LOC105050938, LOC105050965, LOC105051037, LOC105051070, LOC105051085, LOC105051128, LOC105051155,
LOC105051182, LOC105051200, LOC105051279, LOC105051324, LOC105051326, LOC105051341, LOC105051389, LOC105051437, LOC105051541, LOC105051542, LOC105051583, LOC105051612, LOC105051661, LOC105051678, LOC105051760, LOC105051808, LOC105051827, LOC105051828, LOC105051845, LOC105051849, LOC105051935, LOC105051940, LOC105051947, LOC105051994, LOC105052021,
LOC105052093, LOC105052128, LOC105052169, LOC105052257, LOC105052318, LOC105052428, LOC105052483, LOC105052513, LOC105052609, LOC105052659, LOC105052663, LOC105052685, LOC105052708, LOC105052765, LOC105052872, LOC105052920, LOC105052974, LOC105052994, LOC105052995, LOC105053014, LOC105053049, LOC105053054, LOC105053068, LOC105053073, LOC105053077,
LOC105053194, LOC105053200, LOC105053204, LOC105053213, LOC105053282, LOC105053288, LOC105053346, LOC105053414, LOC105053433, LOC105053461, LOC105053462, LOC105053516, LOC105053603, LOC105053752, LOC105053777, LOC105053778, LOC105053827, LOC105053855, LOC105053875, LOC105053890, LOC105053975, LOC105053986, LOC105054029, LOC105054106, LOC105054109,
LOC105054145, LOC105054181, LOC105054231, LOC105054271, LOC105054313, LOC105054320, LOC105054350, LOC105054413, LOC105054512, LOC105054580, LOC105054583, LOC105054768, LOC105054831, LOC105054839, LOC105054863, LOC105054864, LOC105054889, LOC105054893, LOC105054968, LOC105055040, LOC105055079, LOC105055109, LOC105055150, LOC105055179, LOC105055218,
LOC105055240, LOC105055260, LOC105055289, LOC105055342, LOC105055352, LOC105055381, LOC105055383, LOC105055384, LOC105055423, LOC105055531, LOC105055567, LOC105055581, LOC105055582, LOC105055595, LOC105055608, LOC105055636, LOC105055640, LOC105055674, LOC105055766, LOC105055773, LOC105055774, LOC105055800, LOC105055842, LOC105055872, LOC105055888,
LOC105056081, LOC105056151, LOC105056155, LOC105056158, LOC105056164, LOC105056257, LOC105056282, LOC105056304, LOC105056321, LOC105056329, LOC105056392, LOC105056398, LOC105056427, LOC105056437, LOC105056446, LOC105056459, LOC105056561, LOC105056595, LOC105056609, LOC105056673, LOC105056676, LOC105056686, LOC105056715, LOC105056795, LOC105056809,
LOC105056819, LOC105056838, LOC105056861, LOC105056871, LOC105056893, LOC105056930, LOC105056933, LOC105056997, LOC105057104, LOC105057124, LOC105057189, LOC105057220, LOC105057221, LOC105057222, LOC105057359, LOC105057378, LOC105057382, LOC105057383, LOC105057403, LOC105057407, LOC105057410, LOC105057427, LOC105057451, LOC105057472, LOC105057482,
LOC105057487, LOC105057513, LOC105057554, LOC105057636, LOC105057803, LOC105057848, LOC105057852, LOC105057893, LOC105057926, LOC105057980, LOC105058025, LOC105058058, LOC105058121, LOC105058139, LOC105058161, LOC105058209, LOC105058226, LOC105058227, LOC105058229, LOC105058301, LOC105058341, LOC105058345, LOC105058380, LOC105058402, LOC105058503,
LOC105058532, LOC105058555, LOC105058567, LOC105058577, LOC105058594, LOC105058631, LOC105058675, LOC105058717, LOC105058762, LOC105058764, LOC105058769, LOC105058793, LOC105058843, LOC105058859, LOC105058898, LOC105058900, LOC105058943, LOC105058969, LOC105059022, LOC105059033, LOC105059043, LOC105059045, LOC105059046, LOC105059084, LOC105059123,
LOC105059128, LOC105059200, LOC105059313, LOC105059322, LOC105059326, LOC105059343, LOC105059484, LOC105059603, LOC105059618, LOC105059630, LOC105059692, LOC105059837, LOC105059841, LOC105059874, LOC105059881, LOC105059887, LOC105059985, LOC105060042, LOC105060113, LOC105060125, LOC105060156, LOC105060268, LOC105060284, LOC105060325, LOC105060334,
LOC105060350, LOC105060393, LOC105060431, LOC105060434, LOC105060450, LOC105060463, LOC105060514, LOC105060553, LOC105060562, LOC105060585, LOC105060589, LOC105060720, LOC105060870, LOC105060871, LOC105060937, LOC105061069, LOC105061119, LOC105061133, LOC105061186, LOC105061192, LOC105061213, LOC105061238, LOC105061239, LOC105061425, LOC105061491,
LOC105061503, LOC105061504, LOC105061551, LOC105061576, LOC105061580, TRNAA-UGC, TRNAM-CAU, TRNAP-CGG, TRNAS-UGA, TRNAT-AGU

Regulon: LOC105054159 targets
Product: transcription factor PCF2
